# Synaptic vesicle cycle - Mus caroli (Ryukyu mouse)
KEGG pathway mcal04721
Organism: Mus caroli (Ryukyu mouse) (Eukaryotes > Animals > Mammals > Rodents)
The steps and any description are KEGG's general ones. This genome's genes are matched to them by orthology.
Class: Organismal Systems > Nervous system

Communication between neurons is mediated by the release of neurotransmitter from synaptic vesicles (SVs). At the nerve terminal, SVs cycle through repetitive episodes of exocytosis and endocytosis. SVs are filled with neurotransmitters by active transport. The loaded SVs are then docked at a specialized region of the presynaptic plasma membrane known as the active zone, where they undergo a priming reaction. Upon arrival of an action potential, Ca2+ enters through voltage-gated channels and neurotransmitter is released by exocytosis, usually in less than a millisecond. After fusion, the vesicle is retrieved by endocytosis and reloaded for another round of exocytosis.

Interactions and regulation (reference wiring, genes placed by orthology)
* Clta/Cltb/Cltc binds Ap2a1 group (Ap2a1, Ap2a2, Ap2b1, Ap2m1, Ap2s1).
* Rab3a binds Rims1.
* Stxbp1 binds Stx1a group (Stx1a, Stx3, Stx2, Stx1b, 110286339 [STX1B_2_3]).
* Stx1a group binds Snap25.
* Vamp2 binds Stx1a group.
* Calcium cation binds Syt1.
* Stx1a group binds Vamp2.

Genes
* Dnm3 (110296333): dynamin-3 isoform X1 [K01528; EC 3.6.5.5]
* Dnm1 (110309669): dynamin-1 isoform X3 [K01528; EC 3.6.5.5]
* Atp6v1h (110305043): V-type proton ATPase subunit H isoform X1 [K02144]
* Atp6v1a (110311958): V-type proton ATPase catalytic subunit A [K02145; EC 7.1.2.2]
* Atp6v0d2 (110293484): V-type proton ATPase subunit d 2 [K02146]
* Atp6v0d1 (110299833): V-type proton ATPase subunit d 1 [K02146]
* Atp6v1b1 (110296652): V-type proton ATPase subunit B, kidney isoform isoform X2 [K02147]
* Atp6v1b2 (110300753): V-type proton ATPase subunit B, brain isoform [K02147]
* Atp6v1c2 (110306754): V-type proton ATPase subunit C 2 isoform X3 [K02148]
* Atp6v1c1 (110310247): V-type proton ATPase subunit C 1 [K02148]
* Atp6v1d (110306911): V-type proton ATPase subunit D [K02149]
* Atp6v1e2 (110284052): V-type proton ATPase subunit E 2 [K02150]
* Atp6v1e1 (110295768): V-type proton ATPase subunit E 1 [K02150]
* Atp6v1f (110296591): V-type proton ATPase subunit F [K02151]
* 110290013: V-type H+-transporting ATPase subunit G [K02152]
* Atp6v1g1 (110292685): V-type proton ATPase subunit G 1 [K02152]
* Atp6v1g3 (110304817): V-type proton ATPase subunit G 3 [K02152]
* Atp6v1g2 (110312623): V-type proton ATPase subunit G 2 [K02152]
* Atp6v0e1 (110283770): V-type proton ATPase subunit e 1 [K02153]
* Atp6v0e2 (110296101): V-type proton ATPase subunit e 2 [K02153]
* Tcirg1 (110285319): V-type proton ATPase 116 kDa subunit a [K02154]
* Atp6v0a2 (110294291): V-type proton ATPase 116 kDa subunit a [K02154]
* Atp6v0a4 (110296561): V-type proton ATPase 116 kDa subunit a [K02154]
* Atp6v0a1 (110305748): V-type proton ATPase 116 kDa subunit a isoform X6 [K02154]
* Atp6v0c (110312576): V-type proton ATPase 16 kDa proteolipid subunit [K02155]
* Atp6v0b (110292638): V-type proton ATPase 21 kDa proteolipid subunit [K03661]
* Cacna1a (110299941): voltage-dependent P/Q-type calcium channel subunit alpha-1A isoform X1 [K04344]
* Stx1a (110294710): syntaxin-1A [K04560]
* Clta (110292295): clathrin light chain A isoform X2 [K04644]
* Cltb (110308276): clathrin light chain B isoform X2 [K04645]
* Cltc (110305693): clathrin heavy chain 1 isoform X1 [K04646]
* Cacna1b (110289304): voltage-dependent N-type calcium channel subunit alpha-1B isoform X5 [K04849]
* Slc6a1 (110296234): solute carrier family 6 (neurotransmitter transporter, GABA) member 1 [K05034]
* Slc6a2 (110299880): solute carrier family 6 (neurotransmitter transporter, noradrenalin) member 2 [K05035]
* Slc6a3 (110307893): solute carrier family 6 (neurotransmitter transporter, dopamine) member 3 [K05036]
* Slc6a4 (110304670): solute carrier family 6 (neurotransmitter transporter, serotonin) member 4 [K05037]
* Slc6a9 (110292687): solute carrier family 6 (neurotransmitter transporter, glycine) member 5/9 [K05038]
* Slc6a5 (110298169): solute carrier family 6 (neurotransmitter transporter, glycine) member 5/9 [K05038]
* Slc6a7 (110284718): solute carrier family 6 (neurotransmitter transporter, L-proline) member 7 [K05040]
* Slc6a11 (110296178): solute carrier family 6 (neurotransmitter transporter, GABA) member 11 [K05044]
* Slc6a12 (110295774): solute carrier family 6 (neurotransmitter transporter, betaine/GABA) member 12 [K05045]
* Slc6a13 (110295547): solute carrier family 6 (neurotransmitter transporter, GABA) member 13 [K05046]
* Slc1a1 (110285434): solute carrier family 1 (neuronal/epithelial high affinity glutamate transporter), member 1 [K05612]
* Slc1a2 (110287433): solute carrier family 1 (glial high affinity glutamate transporter), member 2 [K05613]
* Slc1a3 (110310236): excitatory amino acid transporter 1 [K05614]
* Slc1a6 (110303275): solute carrier family 1 (high affinity glutamate/aspartate transporter), member 6 [K05617]
* Slc1a7 (110293086): solute carrier family 1 (glutamate transporter), member 7 [K05618]
* Nsf (110304882): vesicle-fusing ATPase [K06027; EC 3.6.4.6]
* Rab3a (110299741): ras-related protein Rab-3A [K07882]
* Slc18a2 (110285258): MFS transporter, DHA1 family, solute carrier family 18 (vesicular amine transporter), member A1/2 [K08155]
* Slc18a1 (110300754): MFS transporter, DHA1 family, solute carrier family 18 (vesicular amine transporter), member A1/2 [K08155]
* Stx3 (110285378): syntaxin-3 isoform X1 [K08486]
* 110286339: syntaxin-3-like [K08486]
* Stx2 (110295096): syntaxin-2 isoform X1 [K08486]
* Stx1b (110297829): syntaxin-1B [K08486]
* Ap2a1 (110297365): AP-2 complex subunit alpha-1 isoform X2 [K11824]
* Ap2a2 (110299494): AP-2 complex subunit alpha-2 isoform X1 [K11824]
* Ap2b1 (110305972): AP-2 complex subunit beta isoform X1 [K11825]
* Ap2m1 (110311463): AP-2 complex subunit mu [K11826]
* Ap2s1 (110298357): AP-2 complex subunit sigma [K11827]
* Slc17a7 (110297910): MFS transporter, ACS family, solute carrier family 17 (sodium-dependent inorganic phosphate cotransporter), member 6/7/8 [K12302]
* Slc17a6 (110297939): MFS transporter, ACS family, solute carrier family 17 (sodium-dependent inorganic phosphate cotransporter), member 6/7/8 [K12302]
* Slc17a8 (110303590): MFS transporter, ACS family, solute carrier family 17 (sodium-dependent inorganic phosphate cotransporter), member 6/7/8 [K12302]
* Vamp2 (110305949): vesicle-associated membrane protein 2 isoform X2 [K13504]
* Slc18a3 (110309906): MFS transporter, DHA1 family, solute carrier family 18 (vesicular acetylcholine transporter), member A3 [K14636]
* Slc32a1 (110289801): solute carrier family 32 (vesicular inhibitory amino acid transporter) [K15015]
* Syt1 (110302961): synaptotagmin-1 isoform X1 [K15290]
* Rims1 (110290349): regulating synaptic membrane exocytosis protein 1 isoform X14 [K15291]
* Stxbp1 (110290282): syntaxin-binding protein 1 [K15292]
* Unc13b (110292216): protein unc-13 homolog B isoform X8 [K15293]
* Unc13a (110299674): protein unc-13 homolog A isoform X3 [K15293]
* Unc13c (110301288): protein unc-13 homolog C [K15293]
* Cplx1 (110295316): complexin-1 [K15294]
* Cplx2 (110308628): complexin-2 [K15294]
* Cplx4 (110285044): complexin-4 [K15295]
* Cplx3 (110301283): complexin-3 [K15295]
* Napa (110298423): alpha-soluble NSF attachment protein [K15296]
* Snap25 (110289292): synaptosomal-associated protein 25 isoform X1 [K18211]
* Dnm2 (110301336): dynamin-2 isoform X5 [K23484; EC 3.6.5.5]
